Malonyl-CoA biosynthesis in Scleroderma citrinum Foug A

Class: Lipid metabolism. Proteins placed by automatic annotation (unreviewed entries).

Sub-pathway: malonyl-CoA from acetyl-CoA
Step 1 of 1: biotin carboxylase (EC 6.3.4.14); acetyl-CoA carboxylase (EC 6.4.1.2). Genes: SCLCIDRAFT_1215062 (A0A0C3DPC6)
  N(6)-biotinyl-L-lysyl-[protein] + hydrogencarbonate + ATP = N(6)-carboxybiotinyl-L-lysyl-[protein] + ADP + phosphate + H(+) [RHEA:13501]
  hydrogencarbonate + acetyl-CoA + ATP = malonyl-CoA + ADP + phosphate + H(+) [RHEA:11308]
